Chorismate biosynthesis in Ornatilinea apprima

Class: Metabolic intermediate biosynthesis. Proteins placed by automatic annotation (unreviewed entries).

Sub-pathway: chorismate from D-erythrose 4-phosphate and phosphoenolpyruvate
Step 2 of 7: 3-dehydroquinate synthase (EC 4.2.3.4); shikimate kinase (EC 2.7.1.71). Genes: aroK (ADN00_02480, A0A0P6X9W2)
  7-phospho-2-dehydro-3-deoxy-D-arabino-heptonate = 3-dehydroquinate + phosphate [RHEA:21968]
  shikimate + ATP = 3-phosphoshikimate + ADP + H(+) [RHEA:13121]
Step 3 of 7: 3-dehydroquinate dehydratase (EC 4.2.1.10). Genes: aroQ (ADN00_02485, A0A0P6X9V1)
  3-dehydroquinate = 3-dehydroshikimate + H2O [RHEA:21096]
Step 4 of 7: shikimate dehydrogenase (NADP(+)) (EC 1.1.1.25). Genes: aroE (ADN00_02470, A0A0P6XS18)
  shikimate + NADP(+) = 3-dehydroshikimate + NADPH + H(+) [RHEA:17737]
Step 6 of 7: 3-phosphoshikimate 1-carboxyvinyltransferase (EC 2.5.1.19). Genes: aroA (ADN00_02465, A0A0P6XBK4)
  3-phosphoshikimate + phosphoenolpyruvate = 5-O-(1-carboxyvinyl)-3-phosphoshikimate + phosphate [RHEA:21256]
Step 7 of 7: chorismate synthase (EC 4.2.3.5). Genes: aroC (ADN00_02475, A0A0P6XI78)
  5-O-(1-carboxyvinyl)-3-phosphoshikimate = chorismate + phosphate [RHEA:21020]
